# Pinene, camphor and geraniol degradation - Bacillus licheniformis ATCC 14580
KEGG pathway bli00907
Organism: Bacillus licheniformis ATCC 14580 (Prokaryotes > Bacteria > Bacilli > Bacillus)
The steps and any description are KEGG's general ones. This genome's genes are matched to them by orthology.
Class: Metabolism > Metabolism of terpenoids and polyketides

## Reactions
  3-Hydroxy-3-(4-methylpent-3-en-1-yl)glutaryl-CoA => 7-Methyl-3-oxo-6-octenoyl-CoA. 3-Hydroxy-3-(4-methylpent-3-en-1-yl)glutaryl-CoA <=> 7-Methyl-3-oxo-6-octenoyl-CoA + Acetate (R08090, EC 4.1.3.4). Catalysed by hydroxymethylglutaryl-CoA lyase: yngG (BL01990).
  7-Methyl-3-oxo-6-octenoyl-CoA => 5-Methylhex-4-enoyl-CoA. 7-Methyl-3-oxo-6-octenoyl-CoA + CoA <=> 5-Methylhex-4-enoyl-CoA + Acetyl-CoA (R08091, EC 2.3.1.16). Catalysed by acetyl-CoA acyltransferase: yusK (BL02179).
  5-Methyl-3-oxo-4-hexenoyl-CoA => 3-Methylcrotonyl-CoA. 5-Methyl-3-oxo-4-hexenoyl-CoA + CoA <=> 3-Methylcrotonyl-CoA + Acetyl-CoA (R08095, EC 2.3.1.16). Catalysed by acetyl-CoA acyltransferase: yusK.
